Photosynthesis > photophosphorylation > photosystem II > PS-II complex > oxygen-evolving center (OEC) extrinsic components > component OEC33/PsbO
Citrus clementina, MapMan bin assignment (PLAZA 5.0)

Identifier: 1.1.1.2.2.1
Parent bin: Photosynthesis > photophosphorylation > photosystem II > PS-II complex > oxygen-evolving center (OEC) extrinsic components

Genes assigned to this bin (1):
- LOC18036420 (oxygen-evolving enhancer protein 1, chloroplastic)
